# Integrated stress response (ISR) signaling pathway - Vibrio sp. EJY3
KEGG pathway vej04156
Organism: Vibrio sp. EJY3 (Prokaryotes > Bacteria > other Gammaproteobacteria > Vibrio)
The steps and any description are KEGG's general ones. This genome's genes are matched to them by orthology.
Class: Cellular Processes > Cell growth and death

## Genes
- VEJY3_03730: heat shock protein 90 [K04079]
- VEJY3_t15528: tRNA-Met [K14230]
- VEJY3_t15546: tRNA-Met [K14230]
- VEJY3_t15552: tRNA-Met [K14230]
- VEJY3_t15566: tRNA-Met [K14230]
- VEJY3_t15572: tRNA-Met [K14230]
- VEJY3_t15608: tRNA-Met [K14230]
- VEJY3_t15668: tRNA-Met [K14230]
- VEJY3_t15672: tRNA-Met [K14230]
- VEJY3_t15678: tRNA-Met [K14230]
- VEJY3_t15682: tRNA-Met [K14230]
- VEJY3_t15686: tRNA-Met [K14230]
- dnaK (VEJY3_03000): molecular chaperone DnaK [K04043]
- groEL (VEJY3_14505): chaperonin GroEL [K04077; EC 5.6.1.7]
- groEL (VEJY3_16686): chaperonin GroEL [K04077; EC 5.6.1.7]
